Pathway: Aminoacyl-tRNA biosynthesis - Chlorobaculum tepidum
KEGG pathway cte00970
Organism: Chlorobaculum tepidum (Prokaryotes > Bacteria > Chlorobiota > Chlorobaculum)
The steps and any description are KEGG's general ones. This genome's genes are matched to them by orthology.
Class: Genetic Information Processing > Translation

## Reactions
- L-Tyrosine => L-Tyrosyl-tRNA(Tyr). ATP + L-Tyrosine + tRNA(Tyr) <=> AMP + Diphosphate + L-Tyrosyl-tRNA(Tyr) (R02918, EC 6.1.1.1). Catalysed by tyrosyl-tRNA synthetase: tyrS (CT0563).
- L-Alanine => L-Alanyl-tRNA. ATP + L-Alanine + tRNA(Ala) <=> AMP + Diphosphate + L-Alanyl-tRNA (R03038, EC 6.1.1.7). Catalysed by alanyl-tRNA synthetase: alaS (CT0166).
- L-Arginine => L-Arginyl-tRNA(Arg). ATP + L-Arginine + tRNA(Arg) <=> AMP + Diphosphate + L-Arginyl-tRNA(Arg) (R03646, EC 6.1.1.19). Catalysed by arginyl-tRNA synthetase: argS (CT0015).
- L-Asparaginyl-tRNA(Asn) => L-Aspartyl-tRNA(Asn). L-Asparaginyl-tRNA(Asn) + L-Glutamate + Orthophosphate + ADP <=> L-Aspartyl-tRNA(Asn) + L-Glutamine + ATP + H2O (R04212, EC 6.3.5.6). Catalysed by aspartyl-tRNA(Asn)/glutamyl-tRNA(Gln) amidotransferase subunit A: gatA (CT0268); aspartyl-tRNA(Asn)/glutamyl-tRNA(Gln) amidotransferase subunit B: gatB (CT2215); aspartyl-tRNA(Asn)/glutamyl-tRNA(Gln) amidotransferase subunit C: gatC (CT1833).
- L-Cysteine => L-Cysteinyl-tRNA(Cys). ATP + L-Cysteine + tRNA(Cys) <=> AMP + Diphosphate + L-Cysteinyl-tRNA(Cys) (R03650, EC 6.1.1.16). Catalysed by cysteinyl-tRNA synthetase: cysS (CT2158).
- Glutaminyl-tRNA => L-Glutamyl-tRNA(Gln). Glutaminyl-tRNA + L-Glutamate + Orthophosphate + ADP <=> L-Glutamyl-tRNA(Gln) + L-Glutamine + ATP + H2O (R03905, EC 6.3.5.7). Catalysed by aspartyl-tRNA(Asn)/glutamyl-tRNA(Gln) amidotransferase subunit A: gatA; aspartyl-tRNA(Asn)/glutamyl-tRNA(Gln) amidotransferase subunit B: gatB; aspartyl-tRNA(Asn)/glutamyl-tRNA(Gln) amidotransferase subunit C: gatC.
- Glycine => Glycyl-tRNA(Gly). ATP + Glycine + tRNA(Gly) <=> AMP + Diphosphate + Glycyl-tRNA(Gly) (R03654, EC 6.1.1.14). Catalysed by glycyl-tRNA synthetase: glyS (CT2255).
- L-Histidine => L-Histidyl-tRNA(His). ATP + L-Histidine + tRNA(His) <=> AMP + Diphosphate + L-Histidyl-tRNA(His) (R03655, EC 6.1.1.21). Catalysed by histidyl-tRNA synthetase: hisS (CT0236).
- L-Isoleucine => L-Isoleucyl-tRNA(Ile). ATP + L-Isoleucine + tRNA(Ile) <=> AMP + Diphosphate + L-Isoleucyl-tRNA(Ile) (R03656, EC 6.1.1.5). Catalysed by isoleucyl-tRNA synthetase: ileS (CT0311).
- L-Leucine => L-Leucyl-tRNA. ATP + L-Leucine + tRNA(Leu) <=> AMP + Diphosphate + L-Leucyl-tRNA (R03657, EC 6.1.1.4). Catalysed by leucyl-tRNA synthetase: leuS (CT1650).
- L-Lysine => L-Lysyl-tRNA. ATP + L-Lysine + tRNA(Lys) <=> AMP + Diphosphate + L-Lysyl-tRNA (R03658, EC 6.1.1.6). Catalysed by lysyl-tRNA synthetase, class II: lysS (CT1387).
- L-Methionine => L-Methionyl-tRNA. ATP + L-Methionine + tRNA(Met) <=> AMP + Diphosphate + L-Methionyl-tRNA (R03659, EC 6.1.1.10). Catalysed by methionyl-tRNA synthetase: metG (CT0969).
- L-Methionyl-tRNA + 10-Formyltetrahydrofolate <=> Tetrahydrofolate + N-Formylmethionyl-tRNA (R03940, EC 2.1.2.9). Catalysed by methionyl-tRNA formyltransferase: fmt (CT1453).
- L-Phenylalanine => L-Phenylalanyl-tRNA(Phe). ATP + L-Phenylalanine + tRNA(Phe) <=> AMP + Diphosphate + L-Phenylalanyl-tRNA(Phe) (R03660, EC 6.1.1.20). Catalysed by phenylalanyl-tRNA synthetase alpha chain: pheS (CT2130); phenylalanyl-tRNA synthetase beta chain: pheT (CT0730).
- L-Proline => L-Prolyl-tRNA(Pro). ATP + L-Proline + tRNA(Pro) <=> AMP + Diphosphate + L-Prolyl-tRNA(Pro) (R03661, EC 6.1.1.15). Catalysed by prolyl-tRNA synthetase: proS (CT1491).
- L-Serine => L-Seryl-tRNA(Ser). ATP + L-Serine + tRNA(Ser) <=> AMP + Diphosphate + L-Seryl-tRNA(Ser) (R03662, EC 6.1.1.11). Catalysed by seryl-tRNA synthetase: serS (CT0606).
- L-Threonine => L-Threonyl-tRNA(Thr). ATP + L-Threonine + tRNA(Thr) <=> AMP + Diphosphate + L-Threonyl-tRNA(Thr) (R03663, EC 6.1.1.3). Catalysed by threonyl-tRNA synthetase: thrS (CT2126).
- L-Tryptophan => L-Tryptophanyl-tRNA(Trp). ATP + L-Tryptophan + tRNA(Trp) <=> AMP + Diphosphate + L-Tryptophanyl-tRNA(Trp) (R03664, EC 6.1.1.2). Catalysed by tryptophanyl-tRNA synthetase: trpS (CT0013).
- L-Valine => L-Valyl-tRNA(Val). ATP + L-Valine + tRNA(Val) <=> AMP + Diphosphate + L-Valyl-tRNA(Val) (R03665, EC 6.1.1.9). Catalysed by valyl-tRNA synthetase: valS (CT1552).
- L-Aspartate => L-Aspartyl-tRNA(Asp). tRNA(Asp) + L-Aspartate + ATP <=> L-Aspartyl-tRNA(Asp) + Diphosphate + AMP (R05577, EC 6.1.1.12). Catalysed by aspartyl-tRNA synthetase: aspS (CT1323).
- L-Glutamate => L-Glutamyl-tRNA(Glu). tRNA(Glu) + L-Glutamate + ATP <=> L-Glutamyl-tRNA(Glu) + Diphosphate + AMP (R05578, EC 6.1.1.17). Catalysed by glutamyl-tRNA synthetase: gltX (CT0299).
- L-Serine => L-Seryl-tRNA(Sec). ATP + L-Serine + tRNA(Sec) <=> AMP + Diphosphate + L-Seryl-tRNA(Sec) (R08218, EC 6.1.1.11). Catalysed by seryl-tRNA synthetase: serS.

## Compounds on the reference map, across all species
L-Glutamate; Glycine; L-Alanine; L-Lysine; L-Aspartate; L-Arginine; L-Glutamine; L-Serine; L-Methionine; L-Tryptophan; L-Phenylalanine; L-Tyrosine; L-Cysteine; Tetrahydrofolate; L-Leucine; L-Histidine; L-Proline; L-Asparagine; L-Valine; L-Threonine; 10-Formyltetrahydrofolate; L-Isoleucine; L-Alanyl-tRNA; O-Phospho-L-serine; L-Lysyl-tRNA; L-Leucyl-tRNA; L-Arginyl-tRNA(Arg); Glutaminyl-tRNA; Glycyl-tRNA(Gly); L-Methionyl-tRNA; L-Seryl-tRNA(Ser); L-Valyl-tRNA(Val); L-Prolyl-tRNA(Pro); L-Tyrosyl-tRNA(Tyr); L-Aspartyl-tRNA(Asp); L-Glutamyl-tRNA(Glu); L-Histidyl-tRNA(His); L-Threonyl-tRNA(Thr); L-Cysteinyl-tRNA(Cys); L-Isoleucyl-tRNA(Ile); N-Formylmethionyl-tRNA; L-Asparaginyl-tRNA(Asn); L-Phenylalanyl-tRNA(Phe); L-Tryptophanyl-tRNA(Trp); L-Glutamyl-tRNA(Gln); L-Aspartyl-tRNA(Asn); L-Seryl-tRNA(Sec); L-Selenocysteinyl-tRNA(Sec); L-Pyrrolysine; O-Phosphoseryl-tRNA(Sec); O-Phosphoseryl-tRNA(Cys); L-Pyrrolysyl-tRNA(Pyl)

## Related pathways
- Alanine, aspartate and glutamate metabolism; Glycine, serine and threonine metabolism; Cysteine and methionine metabolism; Valine, leucine and isoleucine biosynthesis; Lysine biosynthesis; Arginine and proline metabolism; Histidine metabolism; Tryptophan metabolism; Phenylalanine, tyrosine and tryptophan biosynthesis
